Solute transport > carrier-mediated transport > VIT family > metal cation transporter (VIT)
Oryza sativa Japonica Group, MapMan bin assignment (MapMan store resource 541)

Identifier: 24.2.12.1
Parent bin: Solute transport > carrier-mediated transport > VIT family

Genes assigned to this bin (2):
- LOC4336075 (vacuolar iron transporter 1.1-like)
- LOC4346978 (vacuolar iron transporter 1.2-like)
